Arachidonic acid metabolism - Pygoscelis adeliae (Adelie penguin)
KEGG pathway padl00590
Organism: Pygoscelis adeliae (Adelie penguin) (Eukaryotes > Animals > Birds > other Neoaves)
The steps and any description are KEGG's general ones. This genome's genes are matched to them by orthology.
Only part of this genome's gene assignments is listed here.
Class: Metabolism > Lipid metabolism

Reactions:
- Phosphatidylcholine <=> Arachidonate. Phosphatidylcholine + H2O <=> 1-Acyl-sn-glycero-3-phosphocholine + Arachidonate (R01317, EC 3.1.1.4). Catalysed by secretory phospholipase A2: PLA2G10 (103917626), 103918002, 103918003, 103918004, PLA2G12B (103918461), 103921556, PLA2G1B (103922695), PLA2G12A (103926114); cytosolic phospholipase A2: PLA2G4F (103912806), 103912808, 103912809, 103912844, 103912845, 103912846, 103912848, 103912850, PLA2G4C (103917382), PLA2G4A (103922181); calcium-independent phospholipase A2: PLA2G6 (103924163).
- Arachidonate => Prostaglandin G2. Arachidonate + 2 Oxygen <=> Prostaglandin G2 (R01590, EC 1.14.99.1). Catalysed by prostaglandin-endoperoxide synthase 1: PTGS1 (103923309); prostaglandin-endoperoxide synthase 2: PTGS2 (103922182).
- Prostaglandin G2 => Prostaglandin H2. Prostaglandin H2 + Acceptor + H2O <=> Prostaglandin G2 + Reduced acceptor (R00073, EC 1.14.99.1). Catalysed by prostaglandin-endoperoxide synthase 1: PTGS1; prostaglandin-endoperoxide synthase 2: PTGS2.
- Prostaglandin F2alpha => 15-Keto-prostaglandin F2alpha. Prostaglandin F2alpha + NAD+ <=> 15-Keto-prostaglandin F2alpha + NADH + H+ (R02683, EC 1.1.1.141). Catalysed by 15-hydroxyprostaglandin dehydrogenase (NAD): HPGD (103922575).
- Prostaglandin H2 <=> Prostaglandin E2 (R02265, EC 5.3.99.3). Catalysed by microsomal prostaglandin-E synthase 2: PTGES2 (103915309); microsomal prostaglandin-E synthase 1: PTGES (103915291); cytosolic prostaglandin-E synthase: PTGES3 (103925450).
- Prostaglandin E2 => (5Z,13E)-11alpha-Hydroxy-9,15-dioxoprost-5,13-dienoate. Prostaglandin E2 + NAD+ <=> (5Z,13E)-11alpha-Hydroxy-9,15-dioxoprost-5,13-dienoate + NADH + H+ (R02580, EC 1.1.1.141). Catalysed by 15-hydroxyprostaglandin dehydrogenase (NAD): HPGD.
- (5Z,13E)-11alpha-Hydroxy-9,15-dioxoprost-5,13-dienoate => (5Z)-11alpha-Hydroxy-9,15-dioxoprostanoate. (5Z)-11alpha-Hydroxy-9,15-dioxoprostanoate + NAD+ <=> (5Z,13E)-11alpha-Hydroxy-9,15-dioxoprost-5,13-dienoate + NADH + H+ (R04556, EC 1.3.1.48). Catalysed by prostaglandin reductase 3: PTGR3 (103917745); prostaglandin reductase 1: PTGR1 (103921056); prostaglandin reductase 2: PTGR2 (103912794).
- (5Z,13E)-11alpha-Hydroxy-9,15-dioxoprost-5,13-dienoate => (5Z)-11alpha-Hydroxy-9,15-dioxoprostanoate. (5Z)-11alpha-Hydroxy-9,15-dioxoprostanoate + NADP+ <=> (5Z,13E)-11alpha-Hydroxy-9,15-dioxoprost-5,13-dienoate + NADPH + H+ (R04557, EC 1.3.1.48). Catalysed by prostaglandin reductase 3: PTGR3; prostaglandin reductase 1: PTGR1; prostaglandin reductase 2: PTGR2.
- Prostaglandin E2 => Prostaglandin F2alpha. Prostaglandin F2alpha + NADP+ <=> Prostaglandin E2 + NADPH + H+ (R02581, EC 1.1.1.184, 1.1.1.189). Catalysed by carbonyl reductase 1: 103920269.
- Prostaglandin H2 <=> Prostaglandin D2 (R02266, EC 5.3.99.2). Catalysed by prostaglandin-H2 D-isomerase / glutathione transferase: HPGDS (103921746).
- Prostaglandin H2 <=> Thromboxane A2 (R02268, EC 5.3.99.5). Catalysed by thromboxane-A synthase: TBXAS1 (103924418).
- 15(S)-HPETE => (15S)-15-Hydroxy-5,8,11-cis-13-trans-eicosatetraenoate. 2 Glutathione + 15(S)-HPETE <=> Glutathione disulfide + (15S)-15-Hydroxy-5,8,11-cis-13-trans-eicosatetraenoate + H2O (R07035, EC 1.11.1.12). Catalysed by phospholipid-hydroperoxide glutathione peroxidase: GPX4 (103922946).
- 15(S)-HPETE <=> 15H-11,12-EETA (R07042, EC 1.14.14.1). Catalysed by cytochrome P450 family 2 subfamily C: 103915567, 103918695; cytochrome P450 family 2 subfamily J: 103913325, 103913366.
- 15H-11,12-EETA => 11,12,15-THETA. 15H-11,12-EETA + H2O <=> 11,12,15-THETA (R07044, EC 1.14.14.1). Catalysed by cytochrome P450 family 2 subfamily J: 103913325, 103913366.
- 15(S)-HPETE <=> 11H-14,15-EETA (R07043, EC 1.14.14.1). Catalysed by cytochrome P450 family 2 subfamily C: 103915567, 103918695; cytochrome P450 family 2 subfamily J: 103913325, 103913366.
- 11H-14,15-EETA => 11,14,15-THETA. 11H-14,15-EETA + H2O <=> 11,14,15-THETA (R07045, EC 1.14.14.1). Catalysed by cytochrome P450 family 2 subfamily J: 103913325, 103913366.
- Arachidonate => 5(S)-HPETE. Arachidonate + Oxygen <=> 5(S)-HPETE (R01595, EC 1.13.11.34). Catalysed by arachidonate 5-lipoxygenase: ALOX5 (103914082).
- 5(S)-HPETE => Leukotriene A4. 5(S)-HPETE <=> Leukotriene A4 + H2O (R03058, EC 1.13.11.34). Catalysed by arachidonate 5-lipoxygenase: ALOX5.
- Leukotriene A4 => Leukotriene B4. Leukotriene A4 + H2O <=> Leukotriene B4 (R03057, EC 3.3.2.6). Catalysed by leukotriene-A4 hydrolase: LTA4H (103914663).
- Leukotriene B4 => 12-Keto-leukotriene B4. Leukotriene B4 + NAD+ <=> 12-Keto-leukotriene B4 + H+ + NADH (R03863, EC 1.3.1.48). Catalysed by prostaglandin reductase 3: PTGR3; prostaglandin reductase 1: PTGR1; prostaglandin reductase 2: PTGR2.
- Leukotriene B4 => 12-Keto-leukotriene B4. Leukotriene B4 + NADP+ <=> 12-Keto-leukotriene B4 + H+ + NADPH (R03864, EC 1.3.1.48). Catalysed by prostaglandin reductase 3: PTGR3; prostaglandin reductase 1: PTGR1; prostaglandin reductase 2: PTGR2.
- Leukotriene A4 => Leukotriene C4. Leukotriene A4 + Glutathione <=> Leukotriene C4 (R03059, EC 4.4.1.20). Catalysed by leukotriene-C4 synthase: 103915754, 103915829.
- Leukotriene C4 => Leukotriene D4. Leukotriene C4 + H2O <=> Leukotriene D4 + L-Glutamate (R09875, EC 3.4.19.14). Catalysed by gamma-glutamyltranspeptidase / glutathione hydrolase / leukotriene-C4 hydrolase: GGT5 (103922612), GGT1 (103922613).
- 5(S)-HPETE => 5(S)-HETE. 2 Glutathione + 5(S)-HPETE <=> Glutathione disulfide + 5(S)-HETE + H2O (R07034, EC 1.11.1.12). Catalysed by phospholipid-hydroperoxide glutathione peroxidase: GPX4.
- 12(S)-HPETE => 12(S)-HETE. 2 Glutathione + 12(S)-HPETE <=> Glutathione disulfide + 12(S)-HETE + H2O (R13043, EC 1.11.1.12). Catalysed by phospholipid-hydroperoxide glutathione peroxidase: GPX4.
- Arachidonate => 20-HETE. Arachidonate + [Reduced NADPH---hemoprotein reductase] + Oxygen <=> 20-HETE + [Oxidized NADPH---hemoprotein reductase] + H2O (R07041, EC 1.14.14.80). Catalysed by long-chain fatty acid omega-monooxygenase: 103919544.
- Arachidonate => 19(S)-HETE. Arachidonate + [Reduced NADPH---hemoprotein reductase] + Oxygen <=> 19(S)-HETE + [Oxidized NADPH---hemoprotein reductase] + H2O (R07046, EC 1.14.14.1, 1.14.14.80). Catalysed by cytochrome P450 family 2 subfamily J: 103913325, 103913366; long-chain fatty acid omega-monooxygenase: 103919544.
- Arachidonate => 14,15-EET. Arachidonate + Oxygen + NADPH + H+ <=> 14,15-EET + NADP+ + H2O (R07048, EC 1.14.14.1). Catalysed by cytochrome P450 family 2 subfamily C: 103915567, 103918695; cytochrome P450 family 2 subfamily J: 103913325, 103913366.
- Arachidonate => 11,12-EET. Arachidonate + Oxygen + NADPH + H+ <=> 11,12-EET + NADP+ + H2O (R07050, EC 1.14.14.1). Catalysed by cytochrome P450 family 2 subfamily C: 103915567, 103918695; cytochrome P450 family 2 subfamily J: 103913325, 103913366.
- Arachidonate => 8,9-EET. Arachidonate + Oxygen + NADPH + H+ <=> 8,9-EET + NADP+ + H2O (R07051, EC 1.14.14.1). Catalysed by cytochrome P450 family 2 subfamily C: 103915567, 103918695; cytochrome P450 family 2 subfamily J: 103913325, 103913366.
- Arachidonate => 5,6-EET. Arachidonate + Oxygen + NADPH + H+ <=> 5,6-EET + NADP+ + H2O (R07052, EC 1.14.14.1). Catalysed by cytochrome P450 family 2 subfamily C: 103915567, 103918695; cytochrome P450 family 2 subfamily J: 103913325, 103913366.
- Arachidonate => 16(R)-HETE. Arachidonate + Oxygen + NADPH + H+ <=> 16(R)-HETE + NADP+ + H2O (R07054, EC 1.14.14.1). Catalysed by cytochrome P450 family 2 subfamily C: 103915567, 103918695.
